Organism: Lutimaribacter pacificus. Proteins placed by automatic annotation (unreviewed entries).

Member: phosphatidylglycerol--prolipoprotein diacylglyceryl transferase (EC 2.5.1.145). Genes: lgt (SAMN05444142_101108, A0A1H0CY92), lgt (SAMN05444142_11717, A0A1H0MNM3), lgt (SAMN05444142_11054, A0A1H0MY36)
  L-cysteinyl-[prolipoprotein] + a 1,2-diacyl-sn-glycero-3-phospho-(1'-sn-glycerol) = an S-1,2-diacyl-sn-glyceryl-L-cysteinyl-[prolipoprotein] + sn-glycerol 1-phosphate + H(+) [RHEA:56712]

Pathway: lipoprotein biosynthesis (diacylglyceryl transfer) (protein modification) in Lutimaribacter pacificus.
